Proline biosynthesis in Pararhodospirillum photometricum DSM 122

Genome GCF_000284415.1 (Alphaproteobacteria); 3 of 4 orthologous groups present.

- ProB, Glutamate 5-kinase (COG0263; EC 2.7.2.11): RSPPHO_RS10135 (WP_041795019.1, 388 aa)
- ProA, Gamma-glutamyl phosphate reductase (COG0014; EC 1.2.1.41): RSPPHO_RS10140 (WP_051014030.1, 412 aa)
- ProC, Pyrroline-5-carboxylate reductase (COG0345; EC 1.5.1.2): RSPPHO_RS16630 (WP_041796078.1, 272 aa)
Not found in this genome: OCDMu (COG2423)
